Pathway: Sulfur relay system - Nitrosospira lacus
KEGG pathway nlc04122
Organism: Nitrosospira lacus (Prokaryotes > Bacteria > Betaproteobacteria > Nitrosospira)
Projected from a reference pathway through KEGG orthologs, so not all of it need apply to this organism.
Class: Genetic Information Processing > Folding, sorting and degradation

Ubiquitin and ubiquitin-like proteins (Ubls) are signalling messengers that control many cellular functions, such as cell proliferation, apoptosis, and DNA repair. It is suggested that Ub-protein modification evolved from prokaryotic sulfurtransfer systems. Molybdenum cofactor (Moco) and thiamin are sulfur-containing cofactors whose biosynthesis includes a key sulfur transfer step that uses unique sulfur carrier proteins, MoaD and ThiS. Ubiquitin, MoaD, and ThiS are all structurally related proteins whose C-termini are activated through adenylation by homologous E1-like enzymes. s2T biosynthesis may share similar chemistry with Moco and thiamin synthesis. In Saccharomyces cerevisiae, Urm1 and Uba4 function as part of a ubl protein conjugation system, though they have sequence homology to bacterial sulfur-transfer enzymes and the ability to function in sulfur transfer.

Interactions and regulation (reference wiring, genes placed by orthology)
- EBAPG3_005505 [iscS] activates EBAPG3_012855 [tusA].
- EBAPG3_005505 [iscS] activates EBAPG3_012385 [moeB].

Genes
- EBAPG3_005505: aminotransferase class V-fold PLP-dependent enzyme [K04487; EC 2.8.1.7]
- EBAPG3_012855: preprotein translocase subunit TatC [K04085; EC 2.8.1.-]
- EBAPG3_014335: tRNA 2-thiouridine(34) synthase MnmA [K00566; EC 2.8.1.13]
- EBAPG3_012385: molybdopterin biosynthesis protein MoeB [K21029; EC 2.7.7.80]
- thiS (EBAPG3_002245): thiamine biosynthesis protein ThiS [K03154]
